DNA damage response > nucleotide excision repair (NER) > transcription-coupled nucleotide excision repair (TC-NER) > DNA repair protein (CSA)
Triticum turgidum, MapMan bin assignment (PLAZA 5.0)

Identifier: 14.6.2.1
Parent bin: DNA damage response > nucleotide excision repair (NER) > transcription-coupled nucleotide excision repair (TC-NER)

Genes assigned to this bin (2):
- TRITD3Bv1G208890
- TRITD3Av1G221020
